Cytoskeleton organisation > microfilament network > actin polymerisation > Arp2/3 actin polymerization initiation complex > component Arp3
Helianthus annuus, MapMan bin assignment (PLAZA 5.0)

Identifier: 20.2.2.1.2
Parent bin: Cytoskeleton organisation > microfilament network > actin polymerisation > Arp2/3 actin polymerization initiation complex

Genes assigned to this bin (1):
- HanXRQChr17g0569641
